5-phospho-alpha-D-ribose 1-diphosphate biosynthesis in Pteropus vampyrus

Class: Metabolic intermediate biosynthesis. Proteins placed by automatic annotation (unreviewed entries).

Other members. Genes: PRPS1L1 (A0A6P3QB07), PRPS1 (A0A6P3QJS7)
